Organism: Runella defluvii. Proteins placed by automatic annotation (unreviewed entries).

Sub-pathway: pyridoxal 5'-phosphate from pyridoxine 5'-phosphate
Step 1 of 1: pyridoxal 5'-phosphate synthase (EC 1.4.3.5). Genes: pdxH (FHS57_001918, A0A7W5ZIR8)
  pyridoxine 5'-phosphate + O2 = pyridoxal 5'-phosphate + H2O2 [RHEA:15149]
  pyridoxamine 5'-phosphate + O2 + H2O = pyridoxal 5'-phosphate + H2O2 + NH4(+) [RHEA:15817]

Pathway: pyridoxal 5'-phosphate salvage (cofactor metabolism) in Runella defluvii.
